EMBL GEMs Pectobacterium carotovorum subsp carotovorum PC1: Murein Recycling
Organism: Pectobacterium carotovorum subsp carotovorum PC1
31 reactions and 34 genes.
The model file names no subsystems; reactions are grouped by the subsystem or pathway that their identifiers have in BiGG, VMH, KEGG or MetaCyc, so a group may be only a fragment of its pathway.

reaction | equation | compartment | EC | gene rule | PMID
Murein D,D-endopeptidase (murein3px4p) (periplasm) | H2O + Two disacharide linked murein units, tripeptide crosslinked tetrapeptide (A2pm->D-ala) (middle of chain) -> Two linked disacharide tetrapeptide and tripeptide murein units (uncrosslinked, middle of chain) | periplasm | - | WP_012773266.1 or WP_015839808.1 or WP_015841001.1 | -
Murein lytic transglycosylase (murein4p3p) (periplasm) | Two linked disacharide tetrapeptide and tripeptide murein units (uncrosslinked, middle of chain) -> N-Acetyl-D-glucosamine(anhydrous)N-Acetylmuramyl-tripeptide + N-Acetyl-D-glucosamine(anhydrous)N-Acetylmuramyl-tetrapeptide | periplasm | - | WP_012773611.1 or WP_012773663.1 or WP_015839826.1 or WP_015841303.1 or WP_043881719.1 or WP_043881812.1 or WP_043881837.1 | -
N-Acetyl-D-glucosamine(anhydrous)N-Acetylmuramyl-tripeptide amidase (periplasm) | N-Acetyl-D-glucosamine(anhydrous)N-Acetylmuramyl-tripeptide + H2O -> L-alanine-D-glutamate-meso-2,6-diaminoheptanedioate + N-Acetyl-D-glucosamine(anhydrous)N-Acetylmuramic acid | periplasm | - | WP_012773610.1 or WP_015841851.1 | -
Tripeptide (LalaDgluMdap) transport via ABC system (periplasm) | ATP [cytosol] + H2O [cytosol] + L-alanine-D-glutamate-meso-2,6-diaminoheptanedioate [periplasm] -> L-alanine-D-glutamate-meso-2,6-diaminoheptanedioate [cytosol] + ADP [cytosol] + H+ [cytosol] + Phosphate [cytosol] | several | - | WP_015840220.1 and WP_015840221.1 and WP_015840222.1 and WP_015840223.1 and WP_015840537.1 | -
L-alanyl-gamma-D-glutamyl-meso-diaminopimelate hydrolase | L-alanine-D-glutamate-meso-2,6-diaminoheptanedioate + H2O -> Meso-2,6-Diaminoheptanedioate + L-alanine-D-glutamate | cytosol | - | WP_015840538.1 | -
L-alanyl-gamma-glutamate epimerase | L-alanine-D-glutamate <-> L-alanine-L-glutamate | cytosol | 5.1.1.20 | WP_015841056.1 or WP_015842196.1 | -
L-alanyl-gamma-L-glutamate peptidase | L-alanine-L-glutamate + H2O -> L-Alanine + L-Glutamate | cytosol | 3.4.13.18 | WP_015841440.1 | -
UDP-N-acetylmuramate:L-alanyl-gamma-D-glutamyl-meso-diaminopimelate ligase | L-alanine-D-glutamate-meso-2,6-diaminoheptanedioate + ATP + UDP-N-acetylmuramate -> ADP + H+ + Phosphate + UDP-N-acetylmuramoyl-L-alanyl-D-gamma-glutamyl-meso-2,6-diaminopimelate | cytosol | - | WP_015841842.1 | -
GlcNAc-anhMurNAc transport in via proton symport (periplasm) | N-Acetyl-D-glucosamine(anhydrous)N-Acetylmuramic acid [periplasm] + H+ [periplasm] -> N-Acetyl-D-glucosamine(anhydrous)N-Acetylmuramic acid [cytosol] + H+ [cytosol] | several | - | WP_015839343.1 | -
N-Acetyl-D-glucosamine(anhydrous)N-Acetylmuramyl beta -1,4-N-acetylglucosaminidase | N-Acetyl-D-glucosamine(anhydrous)N-Acetylmuramic acid + H2O -> N-Acetyl-D-glucosamine + 1,6-anhydrous-N-Acetylmuramate | cytosol | - | WP_015840699.1 | -
N-acetylglucosamine kinase | N-Acetyl-D-glucosamine + ATP -> N-Acetyl-D-glucosamine 6-phosphate + ADP + H+ | cytosol | 2.7.1.59 | WP_015840685.1 | -
1,6-anhydrous-N-Acetylmuramate kinase | 1,6-anhydrous-N-Acetylmuramate + ATP + H2O -> N-acetylmuramate 6-phosphate + ADP + H+ | cytosol | - | WP_015840593.1 | -
GlcNAc-anhMurNAc tripeptide transport in via proton symport (periplasm) | N-Acetyl-D-glucosamine(anhydrous)N-Acetylmuramyl-tripeptide [periplasm] + H+ [periplasm] -> N-Acetyl-D-glucosamine(anhydrous)N-Acetylmuramyl-tripeptide [cytosol] + H+ [cytosol] | several | - | WP_015839343.1 | -
N-Acetyl-D-glucosamine(anhydrous)N-Acetylmuramyl-tripeptide amidase | N-Acetyl-D-glucosamine(anhydrous)N-Acetylmuramyl-tripeptide + H2O -> L-alanine-D-glutamate-meso-2,6-diaminoheptanedioate + N-Acetyl-D-glucosamine(anhydrous)N-Acetylmuramic acid | cytosol | - | WP_015841707.1 | -
N-Acetyl-D-glucosamine(anhydrous)N-Acetylmuramyl-tripeptide beta -1,4-N-acetylglucosaminidase | N-Acetyl-D-glucosamine(anhydrous)N-Acetylmuramyl-tripeptide + H2O -> N-Acetyl-D-glucosamine + 1,6-anhydrous-N-Acetylmuramyl-tripeptide | cytosol | - | WP_015840699.1 | -
Anhydrous-N-Acetylmuramyl-tripeptide amidase | 1,6-anhydrous-N-Acetylmuramyl-tripeptide + H2O -> L-alanine-D-glutamate-meso-2,6-diaminoheptanedioate + 1,6-anhydrous-N-Acetylmuramate | cytosol | - | WP_015841707.1 | -
N-Acetyl-D-glucosamine(anhydrous)N-Acetylmuramyl-tetrapeptide amidase (periplasm) | N-Acetyl-D-glucosamine(anhydrous)N-Acetylmuramyl-tetrapeptide + H2O -> L-alanine-D-glutamate-meso-2,6-diaminoheptanedioate-D-alanine + N-Acetyl-D-glucosamine(anhydrous)N-Acetylmuramic acid | periplasm | - | WP_012773610.1 or WP_015841851.1 | -
Tetrapeptide (LalaDgluMdapDala) transport via ABC system (periplasm) | ATP [cytosol] + H2O [cytosol] + L-alanine-D-glutamate-meso-2,6-diaminoheptanedioate-D-alanine [periplasm] -> L-alanine-D-glutamate-meso-2,6-diaminoheptanedioate-D-alanine [cytosol] + ADP [cytosol] + H+ [cytosol] + Phosphate [cytosol] | several | - | (WP_015840218.1 and WP_015840220.1 and WP_015840221.1 and WP_015840222.1 and WP_015840223.1) or (WP_015840219.1 and WP_015840220.1 and WP_015840221.1 and WP_015840222.1 and WP_015840223.1) | -
UDP-N-acetylmuramate:L-alanyl-gamma-D-glutamyl-meso-diaminopimelate-D-alanine ligase | L-alanine-D-glutamate-meso-2,6-diaminoheptanedioate-D-alanine + ATP + UDP-N-acetylmuramate -> ADP + H+ + Phosphate + UDP-N-acetylmuramoyl-L-alanyl-D-gamma-glutamyl-meso-2,6-diaminopimelate-D-alanine | cytosol | - | WP_015841842.1 | -
UDP-N-acetylmuramoyl-L-alanyl-D-gamma-glutamyl-meso-2,6-diaminopimelate-D-alanine L,D-carboxypeptidase | H2O + UDP-N-acetylmuramoyl-L-alanyl-D-gamma-glutamyl-meso-2,6-diaminopimelate-D-alanine -> D-Alanine + UDP-N-acetylmuramoyl-L-alanyl-D-gamma-glutamyl-meso-2,6-diaminopimelate | cytosol | - | - | -
GlcNAc-anhMurNAc tetrapeptide transport in via proton symport (periplasm) | N-Acetyl-D-glucosamine(anhydrous)N-Acetylmuramyl-tetrapeptide [periplasm] + H+ [periplasm] -> N-Acetyl-D-glucosamine(anhydrous)N-Acetylmuramyl-tetrapeptide [cytosol] + H+ [cytosol] | several | - | WP_015839343.1 | -
N-Acetyl-D-glucosamine(anhydrous)N-Acetylmuramyl-tetrapeptide amidase | N-Acetyl-D-glucosamine(anhydrous)N-Acetylmuramyl-tetrapeptide + H2O -> L-alanine-D-glutamate-meso-2,6-diaminoheptanedioate-D-alanine + N-Acetyl-D-glucosamine(anhydrous)N-Acetylmuramic acid | cytosol | - | WP_015841707.1 | -
N-Acetyl-D-glucosamine(anhydrous)N-Acetylmuramyl-tetrapeptide beta -1,4-N-acetylglucosaminidase | N-Acetyl-D-glucosamine(anhydrous)N-Acetylmuramyl-tetrapeptide + H2O -> N-Acetyl-D-glucosamine + 1,6-anhydrous-N-Acetylmuramyl-tetrapeptide | cytosol | - | WP_015840699.1 | -
Anhydrous-N-Acetylmuramyl-tetrapeptide amidase | 1,6-anhydrous-N-Acetylmuramyl-tetrapeptide + H2O -> L-alanine-D-glutamate-meso-2,6-diaminoheptanedioate-D-alanine + 1,6-anhydrous-N-Acetylmuramate | cytosol | - | WP_015841707.1 | -
Murein D,D-endopeptidase (murein5px4p) (periplasm) | H2O + Two disacharide linked murein units, pentapeptide crosslinked tetrapeptide (A2pm->D-ala) (middle of chain) -> Two linked disacharide pentapeptide and tetrapeptide murein units (uncrosslinked, middle of chain) | periplasm | - | WP_012773266.1 or WP_015839808.1 or WP_015841001.1 | -
Murein D,D-endopeptidase (murein4px4px4p) (periplasm) | H2O + Three disacharide linked murein units (tetrapeptide crosslinked tetrapeptide (A2pm->D-ala) & tetrapeptide corsslinked tetrapeptide (A2pm->D-ala)) (middle of chain) -> Three disacharide linked murein units (tetrapeptide crosslinked tetrapeptide (A2pm->D-ala), one uncrosslinked tetrapaptide) (middle of chain) | periplasm | - | WP_012773266.1 or WP_015839808.1 or WP_015841001.1 | -
Murein lytic transglycosylase (murein4px4p4p) (periplasm) | Three disacharide linked murein units (tetrapeptide crosslinked tetrapeptide (A2pm->D-ala), one uncrosslinked tetrapaptide) (middle of chain) -> N-Acetyl-D-glucosamine(anhydrous)N-Acetylmuramyl-tetrapeptide + Two disacharide linked murein units, tetrapeptide corsslinked tetrapeptide (A2pm->D-ala) (middle of chain) | periplasm | - | WP_012773611.1 or WP_012773663.1 or WP_015839826.1 or WP_015841303.1 or WP_043881719.1 or WP_043881812.1 or WP_043881837.1 | -
Murein D,D-endopeptidase (murein4px4p) (periplasm) | H2O + Two disacharide linked murein units, tetrapeptide corsslinked tetrapeptide (A2pm->D-ala) (middle of chain) -> Two linked disacharide tetrapeptide murein units (uncrosslinked, middle of chain) | periplasm | - | WP_012773266.1 or WP_015839808.1 or WP_015841001.1 | -
Murein lytic transglycosylase (murein4p4p) (periplasm) | Two linked disacharide tetrapeptide murein units (uncrosslinked, middle of chain) -> 2 N-Acetyl-D-glucosamine(anhydrous)N-Acetylmuramyl-tetrapeptide | periplasm | - | WP_012773611.1 or WP_012773663.1 or WP_015839826.1 or WP_015841303.1 or WP_043881719.1 or WP_043881812.1 or WP_043881837.1 | -
Murein L,D-endopeptidase (murein5px3p) (periplasm) | H2O + Two disacharide linked murein units, pentapeptide corsslinked tripeptide (A2pm->A2pm) (middle of chain) -> Two linked disacharide pentapeptide and tripeptide murein units (uncrosslinked, middle of chain) | periplasm | - | WP_012773458.1 or WP_015839421.1 or WP_015840073.1 or WP_015840204.1 or WP_015842175.1 | -
Murein lytic transglycosylase (murein3p3p) (periplasm) | Two linked disacharide tripeptide murein units (uncrosslinked, middle of chain) -> 2 N-Acetyl-D-glucosamine(anhydrous)N-Acetylmuramyl-tripeptide | periplasm | - | WP_012773611.1 or WP_012773663.1 or WP_015839826.1 or WP_015841303.1 or WP_043881719.1 or WP_043881812.1 or WP_043881837.1 | -

Genes: WP_015840220.1, WP_015840221.1, WP_015840222.1, WP_015840223.1, WP_015840537.1, WP_015840218.1, WP_015840219.1, WP_015840685.1, WP_015841707.1, WP_012773610.1, WP_015841851.1, WP_015840699.1, WP_015839343.1, WP_015841056.1, WP_015842196.1, WP_015840593.1, WP_015840538.1, WP_015841440.1, WP_012773266.1, WP_015839808.1, WP_015841001.1, WP_012773458.1, WP_015839421.1, WP_015840073.1, WP_015840204.1, WP_015842175.1, WP_012773611.1, WP_012773663.1, WP_015839826.1, WP_015841303.1, WP_043881719.1, WP_043881812.1, WP_043881837.1, WP_015841842.1